Tetrahydrofolate interconversion in Hymenobacter luteus

Class: One-carbon metabolism. Proteins placed by automatic annotation (unreviewed entries).

Member: glycine hydroxymethyltransferase (EC 2.1.2.1). Genes: glyA (HNQ93_001122, A0A7W9SYK5)
  (6R)-5,10-methylene-5,6,7,8-tetrahydrofolate + glycine + H2O = (6S)-5,6,7,8-tetrahydrofolate + L-serine [RHEA:15481]
Member: methylenetetrahydrofolate reductase (NADH) (EC 1.5.1.54); methylenetetrahydrofolate reductase [NAD(P)H] (EC 1.5.1.20). Genes: HNQ93_000952 (A0A7W9SY91)
  (6S)-5-methyl-5,6,7,8-tetrahydrofolate + NAD(+) = (6R)-5,10-methylene-5,6,7,8-tetrahydrofolate + NADH + H(+) [RHEA:19821]
Member: methenyltetrahydrofolate cyclohydrolase (EC 3.5.4.9); methylenetetrahydrofolate dehydrogenase (NADP(+)) (EC 1.5.1.5). Genes: folD (HNQ93_002335, A0A7W9T1Y3)
  (6R)-5,10-methenyltetrahydrofolate + H2O = (6R)-10-formyltetrahydrofolate + H(+) [RHEA:23700]
  (6R)-5,10-methylene-5,6,7,8-tetrahydrofolate + NADP(+) = (6R)-5,10-methenyltetrahydrofolate + NADPH [RHEA:22812]
